One subsystem of phaeogem Pylaiella littoralis, a genome-scale metabolic model of Pylaiella littoralis: 4 reactions and 35 genes.

1. GSHTRAN-RXN
   glutathione + RX -> a glutathione-S-conjugate + Halide  (cytosol)
   Genes: (P_littoralis_Contig35_216_1) or (P_littoralis_Contig192_22_2) or (P_littoralis_Contig871_26_1) or (P_littoralis_Contig2_151_1) or (P_littoralis_Contig392_36_2) or (P_littoralis_Contig6_229_2) or (P_littoralis_Contig43_127_1) or (P_littoralis_Contig74_53_1) or (P_littoralis_Contig583_3_3 and P_littoralis_Contig583_7_1 and P_littoralis_Contig583_5_1) or (P_littoralis_Contig151_45_1) or (P_littoralis_Contig206_23_7) or (P_littoralis_Contig217_74_1) or (P_littoralis_Contig464_44_6) or (P_littoralis_Contig253_33_1) or (P_littoralis_Contig411_59_1) or (P_littoralis_Contig306_47_2) or (P_littoralis_Contig716_1_1) or (P_littoralis_Contig492_34_1) or (P_littoralis_Contig147_42_1) or (P_littoralis_Contig339_48_3) or (P_littoralis_Contig652_26_1) or (P_littoralis_Contig143_31_1) or (P_littoralis_Contig71_156_2) or (P_littoralis_Contig85_55_1) or (P_littoralis_Contig52_6_2) or (P_littoralis_Contig132_78_1) or (P_littoralis_Contig630_1_1 and P_littoralis_Contig262_69_2 and P_littoralis_Contig11_88_4 and P_littoralis_Contig152_46_6) or (P_littoralis_Contig306_47_2 and P_littoralis_Contig871_26_1 and P_littoralis_Contig716_1_1)

2. RXN-6641
   a glutathione-S-conjugate + H2O -> an (L-cysteinylglycine)-S-conjugate + L-glutamate  (cytosol)
   Genes: (P_littoralis_Contig75_92_4) or (P_littoralis_Contig979_1_1)

3. RXN-15124
   2-aminoprop-2-enoate -> 2-iminopropanoate  (cytosol)

4. RXN-15127
   2-iminopropanoate + H2O -> pyruvate + ammonium  (cytosol)
   Genes: P_littoralis_Contig324_24_11

Subsystem: glutathione-mediated detoxification I